Isopentenyl diphosphate biosynthesis via DXP pathway in Roseibium hamelinense

Class: Isoprenoid biosynthesis. Proteins placed by automatic annotation (unreviewed entries).

Sub-pathway: isopentenyl diphosphate from 1-deoxy-D-xylulose 5-phosphate
Step 1 of 6: 1-deoxy-D-xylulose-5-phosphate reductoisomerase (EC 1.1.1.267). Genes: dxr (JM93_00396, A0A562THV7)
  2-C-methyl-D-erythritol 4-phosphate + NADP(+) = 1-deoxy-D-xylulose 5-phosphate + NADPH + H(+) [RHEA:13717]
Step 3 of 6: 4-(cytidine 5'-diphospho)-2-C-methyl-D-erythritol kinase (EC 2.7.1.148). Genes: ispE (JM93_01493, A0A562T9Z7)
  4-CDP-2-C-methyl-D-erythritol + ATP = 4-CDP-2-C-methyl-D-erythritol 2-phosphate + ADP + H(+) [RHEA:18437]
Step 4 of 6: 2-C-methyl-D-erythritol 2,4-cyclodiphosphate synthase (EC 4.6.1.12); 2-C-methyl-D-erythritol 4-phosphate cytidylyltransferase (EC 2.7.7.60). Genes: ispDF (JM93_00614, A0A562TJS0)
  4-CDP-2-C-methyl-D-erythritol 2-phosphate = 2-C-methyl-D-erythritol 2,4-cyclic diphosphate + CMP [RHEA:23864]
  2-C-methyl-D-erythritol 4-phosphate + CTP + H(+) = 4-CDP-2-C-methyl-D-erythritol + diphosphate [RHEA:13429]
Step 5 of 6: (E)-4-hydroxy-3-methylbut-2-enyl-diphosphate synthase (flavodoxin) (EC 1.17.7.3). Genes: ispG (JM93_03751, A0A562SMC8)
  (2E)-4-hydroxy-3-methylbut-2-enyl diphosphate + oxidized [flavodoxin] + H2O + 2 H(+) = 2-C-methyl-D-erythritol 2,4-cyclic diphosphate + reduced [flavodoxin] [RHEA:43604]
Step 6 of 6: 4-hydroxy-3-methylbut-2-enyl diphosphate reductase (EC 1.17.7.4). Genes: ispH (JM93_02199, A0A562T216)
  isopentenyl diphosphate + 2 oxidized [2Fe-2S]-[ferredoxin] + H2O = (2E)-4-hydroxy-3-methylbut-2-enyl diphosphate + 2 reduced [2Fe-2S]-[ferredoxin] + 2 H(+) [RHEA:24488]
  dimethylallyl diphosphate + 2 oxidized [2Fe-2S]-[ferredoxin] + H2O = (2E)-4-hydroxy-3-methylbut-2-enyl diphosphate + 2 reduced [2Fe-2S]-[ferredoxin] + 2 H(+) [RHEA:24825]
